Bile acid biosynthesis in Camelus ferus

Class: Lipid metabolism. Proteins placed by automatic annotation (unreviewed entries).

Member: cholesterol 7alpha-monooxygenase (EC 1.14.14.23). Genes: LOC102524538 (A0A8B7KAQ1)
  cholesterol + reduced [NADPH--hemoprotein reductase] + O2 = 7alpha-hydroxycholesterol + oxidized [NADPH--hemoprotein reductase] + H2O + H(+) [RHEA:21812]
